Urea cycle in Haloterrigena alkaliphila

Class: Nitrogen metabolism. Proteins placed by automatic annotation (unreviewed entries).

Sub-pathway: L-ornithine and urea from L-arginine
Step 1 of 1: arginase (EC 3.5.3.1). Genes: rocF (J0X25_17815, A0A8A2VES0)
  L-arginine + H2O = urea + L-ornithine [RHEA:20569]
